One subsystem of EMBL GEMs Geminocystis herdmanii PCC 6308, a genome-scale metabolic model of Geminocystis herdmanii PCC 6308: 23 reactions and 14 genes.
The model file names no subsystems; reactions are grouped by the subsystem or pathway that their identifiers have in BiGG, VMH, KEGG or MetaCyc, so a group may be only a fragment of its pathway.

- D-Alanyl-D-alanine + H2O => 2 D-Alanine in the cytosol. D-alanine-D-alanine dipeptidase (EC 3.4.13.22), encoded by WP_017293015.1.
- H2O + Two disacharide linked murein units, pentapeptide crosslinked tetrapeptide (A2pm->D-ala) (middle of chain) => Two linked disacharide pentapeptide and tetrapeptide murein units (uncrosslinked, middle of chain) in the periplasm. Murein D,D-endopeptidase (murein5px4p) (periplasm), encoded by WP_017294176.1 or WP_017294237.1.
- H2O + Three disacharide linked murein units (tetrapeptide crosslinked tetrapeptide (A2pm->D-ala) & tetrapeptide corsslinked tetrapeptide (A2pm->D-ala)) (middle of chain) => Three disacharide linked murein units (tetrapeptide crosslinked tetrapeptide (A2pm->D-ala), one uncrosslinked tetrapaptide) (middle of chain) in the periplasm. Murein D,D-endopeptidase (murein4px4px4p) (periplasm), encoded by WP_017294176.1 or WP_017294237.1.
- Three disacharide linked murein units (tetrapeptide crosslinked tetrapeptide (A2pm->D-ala), one uncrosslinked tetrapaptide) (middle of chain) => N-Acetyl-D-glucosamine(anhydrous)N-Acetylmuramyl-tetrapeptide + Two disacharide linked murein units, tetrapeptide corsslinked tetrapeptide (A2pm->D-ala) (middle of chain) in the periplasm. Murein lytic transglycosylase (murein4px4p4p) (periplasm), encoded by WP_017294234.1 or WP_017295009.1.
- N-Acetyl-D-glucosamine(anhydrous)N-Acetylmuramyl-tetrapeptide [periplasm] + H+ [periplasm] => N-Acetyl-D-glucosamine(anhydrous)N-Acetylmuramyl-tetrapeptide [cytosol] + H+ [cytosol]. GlcNAc-anhMurNAc tetrapeptide transport in via proton symport (periplasm), no gene assigned.
- N-Acetyl-D-glucosamine(anhydrous)N-Acetylmuramyl-tetrapeptide + H2O => L-alanine-D-glutamate-meso-2,6-diaminoheptanedioate-D-alanine + N-Acetyl-D-glucosamine(anhydrous)N-Acetylmuramic acid in the cytosol. N-Acetyl-D-glucosamine(anhydrous)N-Acetylmuramyl-tetrapeptide amidase, no gene assigned.
- L-alanine-D-glutamate-meso-2,6-diaminoheptanedioate-D-alanine + H2O => L-alanine-D-glutamate-meso-2,6-diaminoheptanedioate + D-Alanine in the cytosol. Tetrapeptide L,D-carboxypeptidase, encoded by WP_017296274.1.
- L-alanine-D-glutamate-meso-2,6-diaminoheptanedioate + ATP + UDP-N-acetylmuramate => ADP + H+ + Phosphate + UDP-N-acetylmuramoyl-L-alanyl-D-gamma-glutamyl-meso-2,6-diaminopimelate in the cytosol. UDP-N-acetylmuramate:L-alanyl-gamma-D-glutamyl-meso-diaminopimelate ligase, no gene assigned.
- N-Acetyl-D-glucosamine(anhydrous)N-Acetylmuramic acid + H2O => N-Acetyl-D-glucosamine + 1,6-anhydrous-N-Acetylmuramate in the cytosol. N-Acetyl-D-glucosamine(anhydrous)N-Acetylmuramyl beta -1,4-N-acetylglucosaminidase, encoded by WP_017295369.1 or WP_017295981.1.
- N-Acetyl-D-glucosamine + ATP => N-Acetyl-D-glucosamine 6-phosphate + ADP + H+ in the cytosol. N-acetylglucosamine kinase (EC 2.7.1.59), no gene assigned.
- 1,6-anhydrous-N-Acetylmuramate + ATP + H2O => N-acetylmuramate 6-phosphate + ADP + H+ in the cytosol. 1,6-anhydrous-N-Acetylmuramate kinase, encoded by WP_017296157.1.
- N-Acetyl-D-glucosamine(anhydrous)N-Acetylmuramyl-tetrapeptide + H2O => D-Alanine + N-Acetyl-D-glucosamine(anhydrous)N-Acetylmuramyl-tripeptide in the cytosol. N-Acetyl-D-glucosamine(anhydrous)N-Acetylmuramyl-tetrapeptide L,D-carboxypeptidase, encoded by WP_017296274.1.
- N-Acetyl-D-glucosamine(anhydrous)N-Acetylmuramyl-tripeptide + H2O => N-Acetyl-D-glucosamine + 1,6-anhydrous-N-Acetylmuramyl-tripeptide in the cytosol. N-Acetyl-D-glucosamine(anhydrous)N-Acetylmuramyl-tripeptide beta -1,4-N-acetylglucosaminidase, encoded by WP_017295369.1 or WP_017295981.1.
- 1,6-anhydrous-N-Acetylmuramyl-tripeptide + H2O => L-alanine-D-glutamate-meso-2,6-diaminoheptanedioate + 1,6-anhydrous-N-Acetylmuramate in the cytosol. Anhydrous-N-Acetylmuramyl-tripeptide amidase, no gene assigned.
- N-Acetyl-D-glucosamine(anhydrous)N-Acetylmuramyl-tetrapeptide + H2O => N-Acetyl-D-glucosamine + 1,6-anhydrous-N-Acetylmuramyl-tetrapeptide in the cytosol. N-Acetyl-D-glucosamine(anhydrous)N-Acetylmuramyl-tetrapeptide beta -1,4-N-acetylglucosaminidase, encoded by WP_017295369.1 or WP_017295981.1.
- 1,6-anhydrous-N-Acetylmuramyl-tetrapeptide + H2O => D-Alanine + 1,6-anhydrous-N-Acetylmuramyl-tripeptide in the cytosol. Anhydrous-N-Acetylmuramyl-tetrapeptide L,D-carboxypeptidase, encoded by WP_017296274.1.
- H2O + Two disacharide linked murein units, tetrapeptide corsslinked tetrapeptide (A2pm->D-ala) (middle of chain) => Two linked disacharide tetrapeptide murein units (uncrosslinked, middle of chain) in the periplasm. Murein D,D-endopeptidase (murein4px4p) (periplasm), encoded by WP_017294176.1 or WP_017294237.1.
- Two linked disacharide tetrapeptide murein units (uncrosslinked, middle of chain) => 2 N-Acetyl-D-glucosamine(anhydrous)N-Acetylmuramyl-tetrapeptide in the periplasm. Murein lytic transglycosylase (murein4p4p) (periplasm), encoded by WP_017294234.1 or WP_017295009.1.
- H2O + Two disacharide linked murein units, tripeptide crosslinked tripeptide (A2pm->A2pm) (middle of chain) => Two linked disacharide tripeptide murein units (uncrosslinked, middle of chain) in the periplasm. Murein L,D-endopeptidase (murein3px3p) (periplasm), encoded by WP_017292382.1 or WP_017293700.1 or WP_017295199.1 or WP_017295724.1 or WP_083879520.1.
- Two linked disacharide tripeptide murein units (uncrosslinked, middle of chain) => 2 N-Acetyl-D-glucosamine(anhydrous)N-Acetylmuramyl-tripeptide in the periplasm. Murein lytic transglycosylase (murein3p3p) (periplasm), encoded by WP_017294234.1 or WP_017295009.1.
- N-Acetyl-D-glucosamine(anhydrous)N-Acetylmuramyl-tripeptide [periplasm] + H+ [periplasm] => N-Acetyl-D-glucosamine(anhydrous)N-Acetylmuramyl-tripeptide [cytosol] + H+ [cytosol]. GlcNAc-anhMurNAc tripeptide transport in via proton symport (periplasm), no gene assigned.
- H2O + Two disacharide linked murein units, pentapeptide corsslinked tripeptide (A2pm->A2pm) (middle of chain) => Two linked disacharide pentapeptide and tripeptide murein units (uncrosslinked, middle of chain) in the periplasm. Murein L,D-endopeptidase (murein5px3p) (periplasm), encoded by WP_017292382.1 or WP_017293700.1 or WP_017295199.1 or WP_017295724.1 or WP_083879520.1.
- Two linked disacharide tetrapeptide and tripeptide murein units (uncrosslinked, middle of chain) => N-Acetyl-D-glucosamine(anhydrous)N-Acetylmuramyl-tripeptide + N-Acetyl-D-glucosamine(anhydrous)N-Acetylmuramyl-tetrapeptide in the periplasm. Murein lytic transglycosylase (murein4p3p) (periplasm), encoded by WP_017294234.1 or WP_017295009.1.

Subsystem: Murein Recycling